RNA processing > organelle machinery > RNA modification > C-to-U RNA editing > PPR-type RNA editing factor activities > RNA editing factor (SEL1/PDM1)
Amborella trichopoda, MapMan bin assignment (PLAZA 5.0)

Identifier: 16.11.3.3.4.39
Parent bin: RNA processing > organelle machinery > RNA modification > C-to-U RNA editing > PPR-type RNA editing factor activities

Genes assigned to this bin (1):
- ATR0564G018
